Puromycin biosynthesis in Nocardia asiatica NBRC 100129
Subsystem of 1206721.4 (emmamglass/ProbioticsAndWomensHealth), a genome-scale metabolic model of Nocardia asiatica NBRC 100129. It holds 3 reactions and 3 genes.
The model file names no subsystems; reactions are grouped by the subsystem or pathway that their identifiers have in BiGG, VMH, KEGG or MetaCyc, so a group may be only a fragment of its pathway.

- ATP + NAD <=> 3'-Keto-3'-deoxy-ATP + NADH + H+ in the cytosol. rxn03938 (EC 1.-.-.-), encoded by ag:CAA63160.
- N-Acetyl-O-demethylpuromycin + S-Adenosyl-L-methionine <=> N-Acetylpuromycin + S-Adenosyl-homocysteine + H+ in the cytosol. rxn03946 (EC 2.1.1.38), encoded by ag:AAB00531.
- N6,N6,O-Trimethylpuromycin-5'-phosphate + Acetyl-CoA => N-Acetyl-N6,N6,O-tridemethylpuromycin-5'-phosphate + CoA + H+ in the cytosol. rxn03942 (EC 2.3.-.-), encoded by ag:AAA64928.

Genes: ag:CAA63160, ag:AAB00531, ag:AAA64928